Regulon: Zpz_sc02060.1.g00120.1.am.mk targets (part 2 of 2)
Species: Zoysia pacifica
Database: PlantRegMap

Genes with the motif in their promoter, continued:
Zpz_sc03071.1.g00100.1.sm.mk, Zpz_sc00592.1.g00040.1.am.mk, Zpz_sc00226.1.g00250.1.am.mk, Zpz_sc02400.1.g00050.1.sm.mk, Zpz_sc00304.1.g00070.1.sm.mk, Zpz_sc00717.1.g00060.1.sm.mkhc, Zpz_sc02981.1.g00010.1.am.mk, Zpz_sc03501.1.g00040.1.am.mk, Zpz_sc01541.1.g00050.1.sm.mkhc, Zpz_sc01535.1.g00050.1.am.mk, Zpz_sc01112.1.g00100.1.am.mkhc, Zpz_sc00047.1.g00340.1.am.mkhc, Zpz_sc02332.1.g00010.1.sm.mk, Zpz_sc00721.1.g00250.1.sm.mk, Zpz_sc01420.1.g00090.1.sm.mkhc, Zpz_sc00946.1.g00230.1.am.mk, Zpz_sc01893.1.g00180.1.am.mk, Zpz_sc00410.1.g00140.1.sm.mkhc, Zpz_sc02146.1.g00100.1.am.mk, Zpz_sc00482.1.g00120.1.sm.mkhc, Zpz_sc02025.1.g00050.1.am.mkhc, Zpz_sc00651.1.g00110.1.am.mk, Zpz_sc00187.1.g00510.1.am.mk, Zpz_sc00311.1.g00050.1.am.mk, Zpz_sc00988.1.g00120.1.am.mk,
Zpz_sc05754.1.g00010.1.sm.mkhc, Zpz_sc00897.1.g00020.1.am.mk, Zpz_sc00123.1.g00270.1.am.mk, Zpz_sc02247.1.g00050.1.sm.mk, Zpz_sc02458.1.g00040.1.sm.mkhc, Zpz_sc00177.1.g00230.1.sm.mk, Zpz_sc00482.1.g00130.1.am.mk, Zpz_sc02242.1.g00030.1.sm.mk, Zpz_sc00598.1.g00160.1.am.mk, Zpz_sc03804.1.g00020.1.am.mk, Zpz_sc00892.1.g00090.1.sm.mkhc, Zpz_sc00882.1.g00030.1.am.mk, Zpz_sc01325.1.g00150.1.es.mkhc, Zpz_sc00435.1.g00020.1.am.mk, Zpz_sc02309.1.g00040.1.am.mk, Zpz_sc01818.1.g00150.1.am.mk, Zpz_sc01274.1.g00090.1.am.mk, Zpz_sc00241.1.g00150.1.am.mk, Zpz_sc01026.1.g00100.1.sm.mkhc, Zpz_sc00385.1.g00370.1.es.mkhc, Zpz_sc00120.1.g00530.1.sm.mk, Zpz_sc01976.1.g00060.1.sm.mkhc, Zpz_sc00516.1.g00090.1.sm.mkhc, Zpz_sc02098.1.g00020.1.sm.mkhc, Zpz_sc00300.1.g00200.1.am.mk,
Zpz_sc01182.1.g00060.1.es.mkhc, Zpz_sc01094.1.g00030.1.am.mk, Zpz_sc04197.1.g00040.1.am.mk, Zpz_sc01662.1.g00070.1.sm.mk, Zpz_sc00546.1.g00360.1.sm.mk, Zpz_sc01380.1.g00010.1.sm.mkhc, Zpz_sc00304.1.g00090.1.sm.mkhc, Zpz_sc00385.1.g00230.1.sm.mk, Zpz_sc00419.1.g00050.1.sm.mkhc, Zpz_sc00097.1.g00240.1.sm.mkhc, Zpz_sc01682.1.g00160.1.sm.mkhc, Zpz_sc00134.1.g00340.1.am.mk, Zpz_sc05088.1.g00010.1.sm.mk, Zpz_sc00367.1.g00110.1.am.mk, Zpz_sc03893.1.g00020.1.sm.mk, Zpz_sc00013.1.g01080.1.sm.mkhc, Zpz_sc01091.1.g00030.1.am.mk, Zpz_sc00662.1.g00030.1.am.mk, Zpz_sc00837.1.g00100.1.am.mk, Zpz_sc04489.1.g00050.1.am.mk, Zpz_sc02282.1.g00020.1.am.mk, Zpz_sc02443.1.g00140.1.sm.mk, Zpz_sc01221.1.g00090.1.sm.mkhc, Zpz_sc00002.1.g00660.1.am.mk, Zpz_sc02440.1.g00010.1.sm.mk,
Zpz_sc00031.1.g00910.1.am.mk, Zpz_sc01914.1.g00130.1.sm.mkhc, Zpz_sc00026.1.g00120.1.sm.mkhc, Zpz_sc04372.1.g00030.1.am.mk, Zpz_sc02285.1.g00100.1.sm.mk, Zpz_sc01172.1.g00120.1.am.mkhc, Zpz_sc00752.1.g00060.1.sm.mkhc, Zpz_sc03935.1.g00030.1.sm.mk, Zpz_sc01121.1.g00060.1.am.mk, Zpz_sc01953.1.g00050.1.am.mk, Zpz_sc03491.1.g00050.1.am.mkhc, Zpz_sc05449.1.g00020.1.am.mk, Zpz_sc00039.1.g00520.1.am.mkhc, Zpz_sc00535.1.g00280.1.am.mk, Zpz_sc04439.1.g00020.1.sm.mk, Zpz_sc00254.1.g00100.1.am.mk, Zpz_sc06171.1.g00020.1.sm.mk, Zpz_sc03021.1.g00070.1.am.mk, Zpz_sc02142.1.g00040.1.am.mk, Zpz_sc00745.1.g00210.1.am.mk, Zpz_sc00201.1.g00260.1.am.mk, Zpz_sc01972.1.g00090.1.am.mk, Zpz_sc00790.1.g00020.1.am.mkhc, Zpz_sc00556.1.g00090.1.sm.mkhc, Zpz_sc00689.1.g00100.1.sm.mk,
Zpz_sc01119.1.g00080.1.am.mk, Zpz_sc01352.1.g00090.1.sm.mk, Zpz_sc03202.1.g00080.1.sm.mk, Zpz_sc09685.1.g00010.1.sm.mk, Zpz_sc01854.1.g00040.1.am.mk, Zpz_sc00386.1.g00100.1.am.mk, Zpz_sc00205.1.g00090.1.am.mk, Zpz_sc00725.1.g00040.1.am.mk, Zpz_sc00707.1.g00050.1.am.mk, Zpz_sc00934.1.g00030.1.am.mk, Zpz_sc03279.1.g00080.1.am.mk, Zpz_sc01654.1.g00050.1.am.mk, Zpz_sc01248.1.g00160.1.am.mk, Zpz_sc00092.1.g00010.1.am.mk, Zpz_sc01689.1.g00160.1.sm.mkhc, Zpz_sc02970.1.g00050.1.am.mk, Zpz_sc01976.1.g00070.1.sm.mk, Zpz_sc01022.1.g00060.1.am.mk, Zpz_sc00103.1.g00050.1.sm.mkhc, Zpz_sc00866.1.g00040.1.am.mk, Zpz_sc00237.1.g00620.1.am.mk, Zpz_sc02717.1.g00010.1.am.mk, Zpz_sc00652.1.g00130.1.am.mk, Zpz_sc00483.1.g00070.1.sm.mkhc, Zpz_sc00741.1.g00030.1.sm.mkhc,
Zpz_sc00502.1.g00050.1.sm.mk, Zpz_sc01556.1.g00060.1.sm.mkhc, Zpz_sc02069.1.g00010.1.sm.mkhc, Zpz_sc00013.1.g00570.1.am.mk, Zpz_sc00233.1.g00110.1.am.mk, Zpz_sc01683.1.g00080.1.sm.mkhc, Zpz_sc00103.1.g00670.1.am.mk, Zpz_sc00947.1.g00140.1.am.mk, Zpz_sc00443.1.g00370.1.am.mk, Zpz_sc00494.1.g00010.1.sm.mk, Zpz_sc03332.1.g00060.1.sm.mkhc, Zpz_sc01578.1.g00110.1.am.mk, Zpz_sc01993.1.g00020.1.am.mk, Zpz_sc00407.1.g00170.1.sm.mk, Zpz_sc03491.1.g00070.1.sm.mkhc, Zpz_sc06857.1.g00010.1.am.mk, Zpz_sc02393.1.g00040.1.sm.mk, Zpz_sc04371.1.g00030.1.sm.mk, Zpz_sc04417.1.g00040.1.am.mk, Zpz_sc03929.1.g00040.1.am.mkhc, Zpz_sc01493.1.g00040.1.am.mk, Zpz_sc00137.1.g00200.1.am.mk, Zpz_sc02501.1.g00040.1.am.mk, Zpz_sc03257.1.g00020.1.sm.mkhc, Zpz_sc00345.1.g00190.1.am.mk,
Zpz_sc01454.1.g00020.1.sm.mk, Zpz_sc03865.1.g00080.1.sm.mkhc, Zpz_sc00889.1.g00140.1.sm.mkhc, Zpz_sc01548.1.g00140.1.am.mk, Zpz_sc00020.1.g00470.1.sm.mkhc, Zpz_sc00673.1.g00100.1.sm.mk, Zpz_sc03730.1.g00040.1.sm.mkhc, Zpz_sc01727.1.g00050.1.sm.mk, Zpz_sc04858.1.g00010.1.sm.mk, Zpz_sc00849.1.g00050.1.sm.mkhc, Zpz_sc01478.1.g00140.1.sm.mkhc, Zpz_sc04813.1.g00040.1.sm.mkhc, Zpz_sc01382.1.g00110.1.sm.mk, Zpz_sc01589.1.g00010.1.am.mk, Zpz_sc02934.1.g00090.1.am.mkhc, Zpz_sc00127.1.g00070.1.sm.mkhc, Zpz_sc03017.1.g00050.1.sm.mk, Zpz_sc00050.1.g00020.1.es.mkhc, Zpz_sc01441.1.g00110.1.am.mkhc, Zpz_sc00464.1.g00160.1.am.mkhc, Zpz_sc01420.1.g00030.1.am.mk, Zpz_sc00087.1.g00390.1.am.mk, Zpz_sc00392.1.g00190.1.sm.mk, Zpz_sc00459.1.g00360.1.sm.mkhc, Zpz_sc03312.1.g00020.1.am.mk,
Zpz_sc00196.1.g00150.1.am.mk, Zpz_sc01644.1.g00080.1.sm.mk, Zpz_sc01108.1.g00100.1.sm.mk, Zpz_sc05263.1.g00030.1.am.mkhc, Zpz_sc00168.1.g00600.1.sm.mk, Zpz_sc00396.1.g00130.1.am.mk, Zpz_sc00355.1.g00100.1.am.mkhc, Zpz_sc03234.1.g00010.1.am.mk, Zpz_sc02381.1.g00030.1.sm.mkhc, Zpz_sc00756.1.g00100.1.sm.mkhc, Zpz_sc00957.1.g00310.1.am.mk, Zpz_sc02206.1.g00130.1.sm.mk, Zpz_sc00268.1.g00260.1.sm.mkhc, Zpz_sc00564.1.g00100.1.am.mk, Zpz_sc00515.1.g00060.1.sm.mk, Zpz_sc03305.1.g00070.1.sm.mkhc, Zpz_sc00079.1.g00090.1.am.mk, Zpz_sc04428.1.g00020.1.am.mk, Zpz_sc00148.1.g00510.1.sm.mkhc, Zpz_sc00718.1.g00060.1.sm.mkhc, Zpz_sc02783.1.g00010.1.sm.mkhc, Zpz_sc00502.1.g00040.1.am.mk, Zpz_sc01644.1.g00020.1.am.mk, Zpz_sc00047.1.g00170.1.am.mk, Zpz_sc00232.1.g00060.1.sm.mkhc,
Zpz_sc01065.1.g00170.1.am.mk, Zpz_sc00868.1.g00080.1.am.mk, Zpz_sc00069.1.g00160.1.am.mk, Zpz_sc01114.1.g00060.1.sm.mkhc, Zpz_sc00235.1.g00090.1.am.mk, Zpz_sc00617.1.g00020.1.sm.mk, Zpz_sc03148.1.g00020.1.es.mkhc, Zpz_sc01974.1.g00100.1.sm.mkhc, Zpz_sc03096.1.g00030.1.am.mk, Zpz_sc04384.1.g00020.1.am.mk, Zpz_sc00151.1.g00080.1.am.mk, Zpz_sc00986.1.g00020.1.am.mk, Zpz_sc02250.1.g00130.1.am.mk, Zpz_sc00238.1.g00020.1.sm.mk, Zpz_sc00464.1.g00150.1.am.mk, Zpz_sc00309.1.g00140.1.sm.mkhc, Zpz_sc00798.1.g00240.1.sm.mk, Zpz_sc01416.1.g00070.1.sm.mkhc, Zpz_sc00386.1.g00140.1.am.mk, Zpz_sc00013.1.g01030.1.sm.mk, Zpz_sc03231.1.g00020.1.sm.mk, Zpz_sc00561.1.g00180.1.sm.mkhc, Zpz_sc02784.1.g00040.1.am.mk, Zpz_sc00039.1.g00230.1.am.mk, Zpz_sc00542.1.g00030.1.am.mk,
Zpz_sc01423.1.g00030.1.am.mk, Zpz_sc02261.1.g00050.1.am.mkhc, Zpz_sc00208.1.g00450.1.am.mk, Zpz_sc00054.1.g00300.1.am.mk, Zpz_sc00046.1.g00180.1.am.mk, Zpz_sc05671.1.g00010.1.am.mkhc, Zpz_sc03500.1.g00040.1.am.mk, Zpz_sc00002.1.g01620.1.am.mkhc, Zpz_sc01214.1.g00010.1.am.mk, Zpz_sc02692.1.g00030.1.am.mk, Zpz_sc01388.1.g00070.1.am.mk, Zpz_sc00885.1.g00100.1.am.mk, Zpz_sc02782.1.g00060.1.am.mk, Zpz_sc02108.1.g00120.1.sm.mkhc, Zpz_sc02530.1.g00050.1.sm.mk, Zpz_sc00053.1.g00610.1.sm.mkhc, Zpz_sc00119.1.g00420.1.sm.mk, Zpz_sc00060.1.g00820.1.am.mk, Zpz_sc06386.1.g00020.1.am.mk, Zpz_sc01412.1.g00060.1.sm.mkhc, Zpz_sc00162.1.g00170.1.am.mk, Zpz_sc00103.1.g00140.1.am.mk, Zpz_sc00299.1.g00060.1.am.mk, Zpz_sc01773.1.g00140.1.am.mkhc, Zpz_sc02442.1.g00110.1.sm.mkhc,
Zpz_sc03047.1.g00060.1.am.mkhc, Zpz_sc00190.1.g00130.1.sm.mkhc, Zpz_sc02382.1.g00060.1.sm.mk, Zpz_sc02446.1.g00180.1.am.mk, Zpz_sc01827.1.g00050.1.sm.mk, Zpz_sc00794.1.g00170.1.sm.mkhc, Zpz_sc00425.1.g00200.1.am.mk, Zpz_sc00379.1.g00110.1.sm.mkhc, Zpz_sc00249.1.g00020.1.sm.mkhc, Zpz_sc04016.1.g00010.1.am.mk, Zpz_sc00169.1.g00610.1.sm.mkhc, Zpz_sc00793.1.g00160.1.am.mk, Zpz_sc04861.1.g00010.1.am.mkhc, Zpz_sc05938.1.g00010.1.sm.mk, Zpz_sc00019.1.g00120.1.sm.mk, Zpz_sc04503.1.g00020.1.es.mkhc, Zpz_sc03957.1.g00030.1.am.mk, Zpz_sc00137.1.g00420.1.am.mk, Zpz_sc01900.1.g00220.1.am.mkhc, Zpz_sc00357.1.g00120.1.am.mkhc, Zpz_sc00188.1.g00240.1.sm.mk, Zpz_sc01228.1.g00010.1.sm.mk, Zpz_sc01008.1.g00200.1.am.mk, Zpz_sc06279.1.g00020.1.am.mk, Zpz_sc00516.1.g00100.1.sm.mkhc,
Zpz_sc03603.1.g00050.1.sm.mkhc, Zpz_sc00856.1.g00120.1.sm.mkhc, Zpz_sc03857.1.g00040.1.am.mk, Zpz_sc00122.1.g00130.1.am.mk, Zpz_sc00097.1.g00830.1.sm.mk, Zpz_sc00244.1.g00230.1.sm.mk, Zpz_sc01694.1.g00170.1.sm.mk, Zpz_sc04359.1.g00010.1.am.mk, Zpz_sc00524.1.g00190.1.sm.mkhc, Zpz_sc01326.1.g00070.1.am.mk, Zpz_sc00778.1.g00140.1.sm.mkhc, Zpz_sc01780.1.g00030.1.sm.mkhc, Zpz_sc00017.1.g00760.1.sm.mk, Zpz_sc00032.1.g00170.1.sm.mkhc, Zpz_sc01841.1.g00090.1.am.mk, Zpz_sc00172.1.g00390.1.am.mk, Zpz_sc02619.1.g00110.1.am.mk, Zpz_sc01548.1.g00150.1.am.mk, Zpz_sc04664.1.g00040.1.sm.mkhc, Zpz_sc00521.1.g00370.1.sm.mk, Zpz_sc00551.1.g00210.1.am.mkhc, Zpz_sc00117.1.g00210.1.sm.mk, Zpz_sc02515.1.g00010.1.am.mk, Zpz_sc00640.1.g00100.1.sm.mk, Zpz_sc03699.1.g00020.1.sm.mkhc,
Zpz_sc00717.1.g00050.1.am.mk, Zpz_sc00020.1.g00440.1.sm.mkhc, Zpz_sc00344.1.g00350.1.am.mkhc, Zpz_sc00003.1.g00170.1.am.mk, Zpz_sc00986.1.g00120.1.am.mk, Zpz_sc00779.1.g00260.1.am.mk, Zpz_sc00050.1.g00390.1.am.mk, Zpz_sc00995.1.g00250.1.am.mk, Zpz_sc02124.1.g00100.1.sm.mkhc, Zpz_sc00687.1.g00100.1.sm.mk, Zpz_sc03816.1.g00020.1.sm.mk, Zpz_sc01264.1.g00040.1.sm.mkhc, Zpz_sc00638.1.g00140.1.am.mk, Zpz_sc01269.1.g00050.1.am.mk, Zpz_sc00289.1.g00020.1.sm.mkhc, Zpz_sc00792.1.g00100.1.es.mkhc, Zpz_sc00050.1.g00230.1.sm.mkhc, Zpz_sc02875.1.g00010.1.am.mk, Zpz_sc00940.1.g00260.1.am.mk, Zpz_sc00055.1.g00710.1.am.mk, Zpz_sc00583.1.g00130.1.am.mk, Zpz_sc03863.1.g00010.1.am.mk, Zpz_sc00167.1.g00360.1.am.mk, Zpz_sc02680.1.g00110.1.am.mk, Zpz_sc01733.1.g00130.1.es.mkhc,
Zpz_sc03286.1.g00060.1.am.mk, Zpz_sc02045.1.g00150.1.sm.mk, Zpz_sc01289.1.g00090.1.am.mk, Zpz_sc01603.1.g00100.1.am.mk, Zpz_sc04460.1.g00010.1.am.mk, Zpz_sc01394.1.g00170.1.sm.mkhc, Zpz_sc01312.1.g00040.1.am.mk, Zpz_sc01413.1.g00090.1.am.mk, Zpz_sc05660.1.g00020.1.am.mk, Zpz_sc02352.1.g00030.1.am.mk, Zpz_sc00144.1.g00060.1.am.mk, Zpz_sc01541.1.g00060.1.am.mk, Zpz_sc00344.1.g00360.1.am.mk, Zpz_sc00157.1.g00400.1.sm.mkhc, Zpz_sc00329.1.g00210.1.sm.mk, Zpz_sc00021.1.g00100.1.am.mk, Zpz_sc00705.1.g00060.1.am.mk, Zpz_sc02443.1.g00050.1.sm.mkhc, Zpz_sc00827.1.g00010.1.am.mk, Zpz_sc03666.1.g00020.1.am.mk, Zpz_sc01257.1.g00010.1.am.mk, Zpz_sc05328.1.g00020.1.sm.mkhc, Zpz_sc03047.1.g00080.1.sm.mk, Zpz_sc00031.1.g00920.1.am.mkhc, Zpz_sc01605.1.g00020.1.sm.mkhc,
Zpz_sc04219.1.g00020.1.am.mk, Zpz_sc00055.1.g00030.1.es.mkhc, Zpz_sc02694.1.g00080.1.sm.mk, Zpz_sc00161.1.g00100.1.am.mkhc, Zpz_sc00206.1.g00090.1.sm.mk, Zpz_sc00277.1.g00350.1.sm.mk, Zpz_sc01003.1.g00220.1.sm.mkhc, Zpz_sc00874.1.g00030.1.am.mk, Zpz_sc02184.1.g00030.1.am.mk, Zpz_sc02144.1.g00020.1.am.mk, Zpz_sc00893.1.g00200.1.sm.mkhc, Zpz_sc01683.1.g00050.1.sm.mkhc, Zpz_sc02695.1.g00080.1.am.mk, Zpz_sc04906.1.g00010.1.am.mk, Zpz_sc01555.1.g00140.1.sm.mkhc, Zpz_sc05465.1.g00020.1.sm.mk, Zpz_sc03228.1.g00040.1.am.mk, Zpz_sc00082.1.g00080.1.am.mk, Zpz_sc04226.1.g00010.1.am.mk, Zpz_sc03021.1.g00050.1.sm.mk, Zpz_sc00391.1.g00010.1.am.mk, Zpz_sc00946.1.g00190.1.sm.mkhc, Zpz_sc01202.1.g00080.1.sm.mk, Zpz_sc00761.1.g00210.1.am.mk, Zpz_sc01619.1.g00120.1.am.mkhc,
Zpz_sc07947.1.g00020.1.sm.mk, Zpz_sc01202.1.g00070.1.am.mk, Zpz_sc03000.1.g00050.1.sm.mk, Zpz_sc01879.1.g00090.1.am.mk, Zpz_sc01312.1.g00010.1.am.mk, Zpz_sc03794.1.g00020.1.sm.mkhc, Zpz_sc02530.1.g00020.1.am.mk, Zpz_sc00115.1.g00150.1.sm.mkhc, Zpz_sc00001.1.g03060.1.am.mk, Zpz_sc01766.1.g00050.1.am.mk, Zpz_sc00469.1.g00150.1.am.mk, Zpz_sc05128.1.g00020.1.sm.mkhc, Zpz_sc01770.1.g00140.1.sm.mk, Zpz_sc03214.1.g00010.1.am.mkhc, Zpz_sc01802.1.g00110.1.sm.mkhc, Zpz_sc01384.1.g00190.1.am.mk, Zpz_sc01781.1.g00040.1.am.mk, Zpz_sc00832.1.g00040.1.am.mkhc, Zpz_sc01499.1.g00050.1.sm.mkhc, Zpz_sc05174.1.g00020.1.sm.mk, Zpz_sc00286.1.g00180.1.sm.mkhc, Zpz_sc01114.1.g00120.1.am.mk, Zpz_sc00124.1.g00470.1.sm.mkhc, Zpz_sc00722.1.g00040.1.am.mk, Zpz_sc01117.1.g00020.1.am.mk,
Zpz_sc01019.1.g00130.1.sm.mkhc, Zpz_sc01273.1.g00030.1.sm.mkhc, Zpz_sc02169.1.g00030.1.am.mk, Zpz_sc00340.1.g00050.1.sm.mk, Zpz_sc00783.1.g00080.1.am.mkhc, Zpz_sc00553.1.g00030.1.sm.mk, Zpz_sc00345.1.g00200.1.am.mkhc, Zpz_sc00719.1.g00190.1.sm.mk, Zpz_sc04946.1.g00040.1.am.mk, Zpz_sc01610.1.g00160.1.sm.mk, Zpz_sc01990.1.g00050.1.sm.mkhc, Zpz_sc01394.1.g00110.1.am.mk, Zpz_sc01450.1.g00050.1.am.mk, Zpz_sc00097.1.g00780.1.sm.mkhc, Zpz_sc01077.1.g00040.1.am.mk, Zpz_sc03580.1.g00040.1.sm.mk, Zpz_sc05969.1.g00020.1.sm.mk, Zpz_sc01483.1.g00180.1.am.mk, Zpz_sc00338.1.g00180.1.sm.mk, Zpz_sc00051.1.g00090.1.sm.mk, Zpz_sc01705.1.g00030.1.sm.mk, Zpz_sc03118.1.g00020.1.sm.mkhc, Zpz_sc00501.1.g00100.1.sm.mkhc, Zpz_sc00389.1.g00120.1.am.mkhc, Zpz_sc03019.1.g00090.1.sm.mk,
Zpz_sc00016.1.g01380.1.am.mk, Zpz_sc02425.1.g00010.1.am.mkhc, Zpz_sc01222.1.g00200.1.sm.mkhc, Zpz_sc00437.1.g00200.1.sm.mk, Zpz_sc00555.1.g00220.1.sm.mkhc, Zpz_sc01677.1.g00110.1.sm.mkhc
